Pathway: O-Antigen nucleotide sugar biosynthesis - Halostagnicola larsenii
KEGG pathway hlr00541
Organism: Halostagnicola larsenii (Prokaryotes > Archaea > Methanobacteriota > Halostagnicola)
Derived from the reference map by orthology, which does not show that the pathway is active here.
Class: Metabolism > Glycan biosynthesis and metabolism

## UDP-GalNAcA biosynthesis, UDP-GlcNAc => UDP-GalNAcA (module M01036, partly present)
1. UDP-N-acetyl-alpha-D-glucosamine => UDP-N-acetyl-2-amino-2-deoxy-D-glucuronate. UDP-N-acetyl-alpha-D-glucosamine + 2 NAD+ + H2O <=> UDP-N-acetyl-2-amino-2-deoxy-D-glucuronate + 2 NADH + 2 H+ (R00421, EC 1.1.1.136). Catalysed by UDP-N-acetyl-D-glucosamine/UDP-N-acetyl-D-galactosamine dehydrogenase: HALLA_14045.
2. UDP-N-acetyl-2-amino-2-deoxy-D-glucuronate <=> UDP-N-acetyl-D-galactosaminuronic acid. Reaction R08706. No gene is listed for this step.
3. From the substrate of step 1: UDP-N-acetyl-alpha-D-glucosamine => UDP-N-acetyl-D-galactosamine. Reaction R00418. No gene is listed for this step.
4. UDP-N-acetyl-D-galactosamine => UDP-N-acetyl-D-galactosaminuronic acid. UDP-N-acetyl-D-galactosamine + 2 NAD+ + H2O <=> UDP-N-acetyl-D-galactosaminuronic acid + 2 NADH + 2 H+ (R06894, EC 1.1.1.-). Catalysed by UDP-N-acetyl-D-glucosamine/UDP-N-acetyl-D-galactosamine dehydrogenase: HALLA_14045.

## Further reactions
UDP-glucose => UDP-glucuronate. UDP-glucose + H2O + 2 NAD+ <=> UDP-glucuronate + 2 NADH + 2 H+ (R00286, EC 1.1.1.22). Catalysed by UDPglucose 6-dehydrogenase: HALLA_08450.
D-Glucose 1-phosphate => dTDP-glucose. dTTP + D-Glucose 1-phosphate <=> Diphosphate + dTDP-glucose (R02328, EC 2.7.7.24). Catalysed by glucose-1-phosphate thymidylyltransferase: HALLA_07195, HALLA_08260, HALLA_13655; UDP-N-acetylglucosamine diphosphorylase / glucose-1-phosphate thymidylyltransferase / UDP-N-acetylgalactosamine diphosphorylase / glucosamine-1-phosphate N-acetyltransferase / galactosamine-1-phosphate N-acetyltransferase: HALLA_08700, HALLA_14150.
UDP-N-acetyl-2-amino-2-deoxy-D-glucuronate => UDP-2-acetamido-2-deoxy-alpha-D-ribo-hex-3-uluronate. UDP-N-acetyl-2-amino-2-deoxy-D-glucuronate + NAD+ <=> UDP-2-acetamido-2-deoxy-alpha-D-ribo-hex-3-uluronate + NADH + H+ (R10140, EC 1.1.1.335). Catalysed by UDP-N-acetyl-2-amino-2-deoxyglucuronate dehydrogenase: HALLA_00600.
UDP-N-acetyl-alpha-D-glucosamine <=> UDP-N-acetyl-D-mannosamine (R00420, EC 5.1.3.14). Catalysed by UDP-N-acetylglucosamine 2-epimerase (non-hydrolysing): HALLA_13145.
N-Acetyl-alpha-D-glucosamine 1-phosphate => UDP-N-acetyl-alpha-D-glucosamine. UTP + N-Acetyl-alpha-D-glucosamine 1-phosphate <=> Diphosphate + UDP-N-acetyl-alpha-D-glucosamine (R00416, EC 2.7.7.23). Catalysed by UDP-N-acetylglucosamine diphosphorylase / glucose-1-phosphate thymidylyltransferase / UDP-N-acetylgalactosamine diphosphorylase / glucosamine-1-phosphate N-acetyltransferase / galactosamine-1-phosphate N-acetyltransferase: HALLA_08700, HALLA_14150.
